AGORA2 Lactobacillus crispatus FB077 07: Pyrimidine synthesis
Organism: Lactobacillus crispatus FB077 07
8 reactions and 16 genes.
Reactions are grouped by the subsystem they have in other AGORA2 strains.

- 2 ATP + L-glutamine + H2O + Bicarbonate => 2 ADP + Carbamoyl phosphate + L-glutamate + 2 H+ + phosphate in the cytoplasm. Carbamoyl-Phosphate Synthase (Glutamine-Hydrolysing) (EC 6.3.5.5), encoded by 883092.3.1547_4.peg or 883092.3.1548_1.peg or 883092.3.1916_1.peg or 883092.3.1917_4.peg. Rhea 18636; KEGG R00575; MetaNetX MNXR96485.
- L-aspartate + Carbamoyl phosphate => N-Carbamoyl-L-aspartate + H+ + phosphate in the cytoplasm. aspartate carbamoyltransferase (EC 2.1.3.2), encoded by 883092.3.1919_5.peg. Rhea 20016; KEGG R01397; MetaNetX MNXR96080.
- (S)-dihydroorotate + H2O <=> N-Carbamoyl-L-aspartate + H+ in the cytoplasm. Dihydroorotase (EC 3.5.2.3), encoded by 883092.3.1918_6.peg. Rhea 24299; KEGG R01993; MetaNetX MNXR97428.
- ATP + L-glutamine + H2O + UTP => ADP + CTP + L-glutamate + 2 H+ + phosphate in the cytoplasm. CTP Synthase (Glutamine) (EC 6.3.4.2), encoded by 883092.3.169_19.peg. Rhea 26429; KEGG R00573; MetaNetX MNXR96945.
- (S)-dihydroorotate + Fumarate => Orotate + Succinate in the cytoplasm. Fumarate dependent DHORD (EC 1.3.98.1), encoded by 883092.3.1921_9.peg.
- Orotate + 5-Phospho-alpha-D-ribose 1-diphosphate => Orotidine 5-phosphate + Diphosphate in the cytoplasm. Orotidine-5-phosphate pyrophosphate phosphoribosyltransferase (EC 2.4.2.10), encoded by 883092.3.1923_13.peg. MetaNetX MNXR69599.
- H+ + Orotidine 5-phosphate => CO2 + UMP in the cytoplasm. Orotidine-5-Phosphate Decarboxylase (EC 4.1.1.23), encoded by 883092.3.1922_14.peg. Rhea 11599; KEGG R00965; MetaNetX MNXR102190.
- alpha-D-Ribose 5-phosphate + uracil <=> H2O + Pseudouridine 5-phosphate in the cytoplasm. yUMP synthetase (EC 4.2.1.70), encoded by (HMPREF9249_RS08765 and HMPREF9249_RS01305) or ((HMPREF9249_RS07265 or E6A57_RS05145 [WP_005720172.1]) and unknown gene and HMPREF9249_RS07730 and unknown genes and HMPREF9249_RS05190). MetaNetX MNXR70083.

Genes: 883092.3.1919_5.peg, 883092.3.1547_4.peg, 883092.3.1548_1.peg, 883092.3.1916_1.peg, 883092.3.1917_4.peg, 883092.3.169_19.peg, 883092.3.1921_9.peg, 883092.3.1918_6.peg, 883092.3.1922_14.peg, 883092.3.1923_13.peg, HMPREF9249_RS08765, HMPREF9249_RS01305, HMPREF9249_RS07265, E6A57_RS05145, HMPREF9249_RS07730, HMPREF9249_RS05190